# Nucleotide metabolism > purines > phosphotransfers > adenylate kinase

Organism: Salvia bowleyana
Source: MapMan bin assignment (PLAZA 5.0)

Genes assigned to this bin (3):
- SalBow1G1605
- SalBow1G3064
- SalBow5G2671

Identifier: 6.1.4.1
Parent bin: Nucleotide metabolism > purines > phosphotransfers
